CTP biosynthesis via de novo pathway in Panicum hallii var. hallii

Class: Pyrimidine metabolism. Proteins placed by automatic annotation (unreviewed entries).

Sub-pathway: CTP from UDP
Step 2 of 2: CTP synthase (glutamine hydrolyzing) (EC 6.3.4.2). Genes: GQ55_5G221600 (A0A2T7DIZ5), GQ55_5G242700 (A0A2T7DJS2), GQ55_3G163300 (A0A2T7EA39), GQ55_3G433300 (A0A2T7EHY1)
  UTP + L-glutamine + ATP + H2O = CTP + L-glutamate + ADP + phosphate + 2 H(+) [RHEA:26426]

Not placed at a step:
Other members. Genes: GQ55_7G129200 (A0A2T7CUJ8), GQ55_5G007300 (A0A2T7DBB6), GQ55_4G341100 (A0A2T7E342)
